Organism: Triticum aestivum
Source: MapMan bin assignment (PLAZA 5.0)

Genes assigned to this bin (3):
- LOC100682446 (mediator of RNA polymerase II transcription subunit 25)
- LOC123103466 (mediator of RNA polymerase II transcription subunit 25)
- LOC123121169 (mediator of RNA polymerase II transcription subunit 25)

MapMan bin: RNA biosynthesis > RNA polymerase II-dependent transcription > transcription co-activation > MEDIATOR complex > other components > component MED25
Identifier: 15.3.4.4.5.1
Parent bin: RNA biosynthesis > RNA polymerase II-dependent transcription > transcription co-activation > MEDIATOR complex > other components
